Atm (part 2 of 2)
Organism: Mus musculus (translated from human by orthology)
Modification: phosphorylation
Protein name: Serine-protein kinase ATM

Substrates and sites (the sources may list a subunit or partner of the modifying enzyme):
1. Mlh1: Ser406 [PhosphoSite]
2. Mre11: Ser264 [HPRD, KEA, PhosphoSite, SIGNOR, phosphoELM; PMID 10608806, 17570479]; Ser674 [PhosphoSite, REACH, Sparser; PMID 26240375, 32832601]
3. Nabp2: Thr117 [PhosphoSite, REACH, SIGNOR, Sparser, dbPTM; PMID 18449195, 21051358, 25249620, 26170237, 32576812]
4. Nbn: Thr278 [HPRD, KEA, PhosphoSite, REACH, RLIMS-P, SIGNOR, Sparser, dbPTM, phosphoELM; PMID 10839544, 15279770, 17570479, 12861053, 17485521, 20006736, 23906020, 26512707]; Ser343 [HPRD, KEA, PhosphoSite, REACH, RLIMS-P, SIGNOR, Sparser, dbPTM, phosphoELM; PMID 10608806, 10839544, 10839545, 11252893, 18669648, 19413330, 20068231, 15279770, 15302935, 17570479, 10802669, 11677656, 11927276, 12427531, 15279808, 16520097, 17431132, 17485521, 18215521, 18793719, 20006736, 21130714, 23097684, 23146902, 23906020, 24360018, 25119968, 26512707, 27602502, 28822740, 30237510, 32858941, 17525332]; Ser398 [HPRD, KEA, PhosphoSite, SIGNOR, phosphoELM; PMID 10839545, 11252893, 18669648, 20068231, 17570479]
5. Nfat5: Ser1197 [KEA, PhosphoSite, RLIMS-P, SIGNOR, phosphoELM; PMID 15173573]; Ser1215 [PhosphoSite, phosphoELM]; Ser1247 [KEA, PhosphoSite, SIGNOR, phosphoELM; PMID 15173573]; Ser1265 [PhosphoSite, phosphoELM]; Ser1367 [KEA, PhosphoSite, SIGNOR, phosphoELM; PMID 15173573]; Ser1370 [SIGNOR; PMID 15173573]; Ser1385 [PhosphoSite, phosphoELM]
6. Nkx3-1: Thr135 [PhosphoSite, SIGNOR; PMID 23890999]; Thr167 [PhosphoSite, SIGNOR; PMID 23890999]
7. Nop53: Ser233 [PhosphoSite, SIGNOR; PMID 27829214]; Thr289 [PhosphoSite, RLIMS-P, SIGNOR; PMID 27829214]
8. Nrf1: Thr259 [PhosphoSite]
9. Nsd2: Ser102 [HPRD, PhosphoSite, REACH, Sparser, phosphoELM; PMID 21293379, 22160056, 22266761, 23456262, 29937925, 31217297]
10. Pan2: Ser1002 [PhosphoSite, SIGNOR, Sparser; PMID 33097710]
11. Pbrm1: Ser948 [PhosphoSite]
12. Pex5: Ser141 [PhosphoSite, REACH, RLIMS-P, SIGNOR, Sparser; PMID 26344566, 26512707, 26967755, 32917959, 33391472, 34070860, 34421351]
13. Pidd1: Thr789 [PhosphoSite, REACH, Reactome, SIGNOR, Sparser; PMID 22854598, 24309929, 25301067, 28432080, 32755587]
14. Pkm: Thr328 [PhosphoSite, REACH, Sparser; PMID 30297868, 33834022]
15. Pnkp: Ser114 [SIGNOR; PMID 21824916]
16. Ppp1r2: Ser45 [KEA, PhosphoSite, SIGNOR, dbPTM; PMID 18250156]
17. Ppp2r5c: Ser520 [PhosphoSite, SIGNOR; PMID 21460856]
18. Prkaa2: Thr172 [PhosphoSite, SIGNOR; PMID 23871434]
19. Prkdc: Thr2605 [KEA, PhosphoSite, REACH, RLIMS-P, SIGNOR, Sparser; PMID 15507430, 16822724, 17189255, 19535303, 19808981, 22230547, 22355272, 22923485, 24492479, 25224041, 25714019, 26553138, 26578593, 27568553, 27939942, 28107384, 28985363, 29088817, 31164689, 32832608, 32936912]; Thr2634 [KEA, PhosphoSite; PMID 12186630, 17570479]; Thr2643 [KEA, PhosphoSite, REACH, Sparser; PMID 12186630, 27939942, 31164689, 32832608]; Ser3206 [PhosphoSite, Sparser; PMID 32674014]
20. Prpf19: Ser149 [PhosphoSite, REACH, Sparser; PMID 26663487]
21. Pten: Ser113 [PhosphoSite, REACH, Sparser; PMID 25701194, 25982797, 31546746]; Ser398 [PhosphoSite, REACH, Sparser; PMID 24656806, 25448482, 25616216, 30993208]
22. Rad17: Ser470 [HPRD, KEA; PMID 10608806, 11418864]; Ser647 [HPRD, KEA, NCI-PID, PhosphoSite, REACH, SIGNOR, Sparser, dbPTM, phosphoELM; PMID 10608806, 11418864, 0, 17570479, 27364693, 11687627, 14500819]; Ser657 [HPRD, KEA, NCI-PID, PhosphoSite, SIGNOR, dbPTM, phosphoELM; PMID 10608806, 11418864, 17570479, 11687627, 14500819]
23. Rad50: Ser635 [HPRD, KEA, PhosphoSite, REACH, SIGNOR, Sparser, phosphoELM; PMID 15302935, 17081983, 17570479, 30385821]
24. Rad9a: Ser272 [HPRD, KEA, NCI-PID, PhosphoSite, REACH, RLIMS-P, SIGNOR, Sparser, phosphoELM; PMID 11278446, 12709442, 18669648, 17570479, 22453082, 26658951]
25. Rassf1: Ser131 [SIGNOR; PMID 19962312]
26. Rbbp8: Ser662 [SIGNOR; PMID 10910365]; Ser742 [SIGNOR; PMID 10910365]; Thr855 [PhosphoSite, REACH, Sparser; PMID 23468639, 31097467]
27. Rnf138: Ser124 [PhosphoSite, REACH, SIGNOR, Sparser; PMID 27195665]
28. Rnf20: Ser172 [PhosphoSite, REACH, SIGNOR, Sparser; PMID 26184323, 33199825, 21362549]; Ser522 [HPRD, PhosphoSite, phosphoELM]; Ser547 [HPRD, PhosphoSite, phosphoELM]
29. Rnf40: Ser819 [PhosphoSite]; Ser853 [PhosphoSite]
30. Rpa2: Thr21 [HPRD, KEA, PhosphoSite, REACH, SIGNOR, Sparser, phosphoELM; PMID 14872059, 9139719, 9295339, 29875999, 31225502]; Ser23 [HPRD, PhosphoSite, phosphoELM]; Ser29 [HPRD, PhosphoSite, phosphoELM]
31. Rrm2b: Ser72 [PhosphoSite, REACH, RLIMS-P, SIGNOR, Sparser; PMID 19015526, 21415168, 25101980, 29237424]
32. Siah1a: Ser19 [PhosphoSite, REACH, SIGNOR, Sparser, dbPTM; PMID 18536714, 19250734, 27308327, 27689990]
33. Sim2: Ser115 [PhosphoSite]
34. Slc2a1: Ser490 [PhosphoSite, REACH; PMID 30799198]
35. Slx4: Ser1272 [PhosphoSite]
36. Smad1: Ser239 [PhosphoSite, REACH, SIGNOR, Sparser; PMID 22588298, 23277204]
37. Smarca4: Ser721 [PhosphoSite]
38. Smc1a: Ser957 [HPRD, KEA, PhosphoSite, REACH, SIGNOR, Sparser, dbPTM, phosphoELM; PMID 15302935, 18077418, 18452278, 18669648, 20068231, 11877377, 16906133, 17570479, 9789013, 26673124, 29988990, 33627431, 17525332, 19690332]; Ser966 [HPRD, KEA, PhosphoSite, REACH, SIGNOR, dbPTM, phosphoELM; PMID 11877377, 18077418, 18452278, 18669648, 20068231, 9789013, 17570479, 11877376, 33627431, 14657349, 17525332]
39. Smc3: Ser1083 [HPRD, PhosphoSite, REACH, SIGNOR, Sparser, phosphoELM; PMID 18442975, 19906707, 22369641, 30487431]
40. Smurf2: Ser384 [PhosphoSite, SIGNOR, Sparser; PMID 33097595, 33453849]
41. Snai1: Ser100 [REACH, RLIMS-P, SIGNOR, Sparser; PMID 23891091]
42. Sp1: Ser58 [HPRD, PhosphoSite, REACH, RLIMS-P, phosphoELM; PMID 17609267]; Ser103 [SIGNOR; PMID 18619531]
43. Spop: Ser119 [PhosphoSite, REACH, Sparser; PMID 33446628, 34133717]
44. Srpk1: Thr326 [PhosphoSite]; Ser408 [PhosphoSite]
45. Stk11: Thr366 [HPRD, KEA, PhosphoSite, REACH, RLIMS-P, SIGNOR, Sparser, dbPTM, phosphoELM; PMID 11853558, 12234250, 17570479, 17010524, 20864035, 21191146, 25244018, 25329316, 25488815, 29284117, 33311531, 33868575, 12805220]; Thr370 [SIGNOR; PMID 12234250]; Ser431 [PhosphoSite]
46. Syn1: Ser656 [PhosphoSite]
47. Taok1: Thr643 [KEA, NCI-PID, PhosphoSite, SIGNOR; PMID 17396146, 10848581]; Thr785 [KEA, NCI-PID, PhosphoSite, SIGNOR; PMID 17396146, 10848581]; Ser990 [KEA, NCI-PID, PhosphoSite, SIGNOR; PMID 17396146, 10848581]
48. Taok3: Ser324 [NCI-PID, dbPTM; PMID 10848581, 17396146, 17525332, 18669648, 18691976, 19369195, 19690332]; Ser359 [PhosphoSite]; Ser551 [PhosphoSite]
49. Tdp1: Ser81 [SIGNOR; PMID 19851285]
50. Terf1: Ser206 [SIGNOR; PMID 11375976]; Ser219 [HPRD, KEA, PhosphoSite, REACH, RLIMS-P, SIGNOR, Sparser, dbPTM, phosphoELM; PMID 11375976, 17570479, 17717821, 22266654]
51. Thoc5: Ser307 [PhosphoSite]; Ser312 [PhosphoSite]; Ser314 [PhosphoSite]
52. Topbp1: Thr1064 [HPRD, PhosphoSite, phosphoELM; PMID 11756551]; Ser1140 [HPRD, PhosphoSite, phosphoELM; PMID 11756551]
53. Tp53: Ser9 [HPRD, KEA, PhosphoSite, SIGNOR, Sparser, phosphoELM; PMID 11875057, 9765199, 17570479, 15177039, 15177184, 15279774]; Ser12 [HPRD, KEA, PhosphoSite, SIGNOR, Sparser, phosphoELM; PMID 11875057, 9765199, 17570479, 15177039, 15177184, 15279774]; Ser18 [BEL-Large-Corpus, HPRD, KEA, NCI-PID, PhosphoSite, REACH, RLIMS-P, Reactome, SIGNOR, Sparser, phosphoELM; PMID 10446957, 10673501, 10864201, 11551930, 11709713, 11875057, 12091386, 15159397, 16906133, 17570479, 9765199, 9843217, 10196661, 10436023, 10467728, 10485486, 10500142, 10528155, 10656992, 10714958, 10771484, 11173129, 11240259, 11591448, 11672523, 11927276, 12767922, 12927814, 12957542, 14643431, 14729946, 14752509, 14757188, 15177039, 15177184, 15178448, 15212693, 15254178, 15279774, 15279786, 15279808, 15361830, 15585169, 15700044, 15725625, 15865937, 16319535, 16390936, 16893723, 16914171, 16997395, 17118344, 17174997, 17241873, 17257427, 17292432, 17512070, 17575952, 17967874, 18332866, 18353733, 18511169, 18560558, 18672098, 18674635, 18681908, 18697815, 18794113, 18802408, 19056039, 19062161, 19071090, 19375142, 19409520, 19482562, 19535302, 19536869, 19625493, 19649319, 19656744, 19657808, 19705844, 19717643, 19744477, 19788889, 19923893, 19929178, 20081365, 20111719, 20145032, 20159032, 20183804, 20206688, 20226664, 20529673, 20663147, 20730097, 20860841, 20934435, 20976220, 21130744, 21187893, 21188172, 21222199, 21315088, 21329876, 21404020, 21415014, 21440540, 21460853, 21480565, 21593792, 21614094, 21701263, 21720806, 21748595, 21859827, 21945951, 21994612, 22022355, 22028490, 22084686, 22123233, 22179422, 22198295, 22201816, 22213803, 22227014, 22375140, 22420423, 22444248, 22559321, 22577550, 22615843, 22627294, 22649771, 22726545, 22743550, 22778557, 22891162, 23017582, 23091651, 23168260, 23296650, 23358251, 23418564, 23532176, 23533526, 23549171, 23577291, 23705030, 23708100, 23824039, 23892398, 23906020, 24057508, 24078903, 24086335, 24212651, 24349352, 24358288, 24358900, 24376853, 24380814, 24394915, 24395704, 24503238, 24505404, 24559687, 24561200, 24704793, 24792911, 24877058, 24886358, 25009785, 25119968, 25201202, 25247188, 25433195, 25512053, 25691451, 25788262, 25823026, 25867001, 25954303, 26042776, 26056062, 26093282, 26113041, 26244501, 26261212, 26438152, 26633535, 26733491, 26823956, 26824362, 26928046, 26928575, 26965143, 26984736, 26998525, 27030982, 27063514, 27108928, 27177180, 27258263, 27389279, 27462439, 27511909, 27602502, 27917193, 27940348, 27975169, 27983949, 28011258, 28051100, 28102346, 28126523, 28140789, 28143445, 28145533, 28182994, 28208785, 28259974, 28340339, 28468838, 28667294, 28800073, 28842590, 28937603, 29048667, 29147215, 29170437, 29238697, 29290977, 29301278, 29344296, 29483219, 29558908, 29683489, 29774100, 29872395, 29890668, 29904102, 29963241, 30142917, 30473536, 30538965, 30813936, 31296660, 31511540, 31519161, 31618955, 31635420, 31665364, 31699974, 31754340, 32005289, 32061892, 32127026, 32157166, 32257107, 32560563, 32566256, 32660118, 32722796, 33083021, 33255251, 33322746, 33627125, 33663596, 33716206, 33737606, 33855023, 33924934, 34072593, 9561848, 9733514, 9733515, 9885574]; Ser23 [HPRD, KEA, PhosphoSite, REACH, RLIMS-P, SIGNOR, Sparser, phosphoELM; PMID 10673501, 11551930, 11709713, 11875057, 10801407, 12111733, 12242661, 12548019, 15254178, 15489221, 17570479, 10528155, 10570149, 12767922, 15279786, 17118344, 17174997, 17967874, 19544417, 20183804, 20206688, 20663147, 23824039, 24503238, 24792911, 24877058, 24886358, 25247188, 25823026, 25865756, 26928575, 27258263, 27462439, 28208785, 29963241, 32532965, 32660118, 33716206]; Ser37 [HPRD, KEA, PhosphoSite, REACH, Sparser, phosphoELM; PMID 10673501, 11709713, 11483158, 21945951, 22084686, 22198295, 22797063, 23380594, 24376853, 24395704, 24886358, 25201202, 31296660, 31825845, 32722796, 9561848]
54. Tp53bp1: Ser27 [HPRD, KEA, PhosphoSite, REACH, SIGNOR, Sparser, phosphoELM; PMID 12447390, 12697768, 17570479, 17690115, 19876065, 21680038, 24320053, 26247731, 30507362]; Ser30 [HPRD, KEA, PhosphoSite, RLIMS-P, SIGNOR, phosphoELM; PMID 12697768, 17570479, 16945145]; Ser34 [HPRD, PhosphoSite, phosphoELM]; Ser776 [HPRD, KEA, SIGNOR, phosphoELM; PMID 12697768, 18077418]; Ser789 [HPRD, PhosphoSite, phosphoELM]; Ser1216 [PhosphoSite, SIGNOR, Sparser; PMID 19650866, 22621922]
55. Tp63: Ser41 [PhosphoSite]; Ser477 [SIGNOR; PMID 18769144]; Ser479 [PhosphoSite]; Thr491 [SIGNOR; PMID 18769144]; Ser560 [SIGNOR; PMID 18769144]
56. Trim24: Ser768 [PhosphoSite, REACH, Sparser; PMID 32532965, 33670160, 33670221]
57. Trim28: Ser824 [HPRD, PhosphoSite, REACH, RLIMS-P, Sparser, dbPTM, phosphoELM; PMID 19071136, 19584288, 20424263, 20858735, 21868291, 22205726, 22496453, 22649771, 23034801, 23096706, 23352131, 23370278, 23554604, 23633913, 23935532, 24461736, 24657165, 24754998, 24794298, 25128619, 25173936, 25404613, 25533843, 25846574, 25905708, 25956864, 26158765, 26293668, 26671524, 27432546, 27602502, 27820601, 28249048, 28439615, 28624372, 28739276, 28847822, 28847828, 28851455, 29540829, 30917875, 32061892, 32156811, 33322746, 34440406, 35031618, 16862143, 17178852, 17525332, 17942393]
58. Trp53: Ser18 [BEL-Large-Corpus, HPRD, KEA, NCI-PID, PhosphoSite, REACH, RLIMS-P, Reactome, SIGNOR, Sparser, phosphoELM; PMID 10446957, 10673501, 10864201, 11551930, 11709713, 11875057, 12091386, 15159397, 16906133, 17570479, 9765199, 9843217, 10196661, 10436023, 10467728, 10485486, 10500142, 10528155, 10656992, 10714958, 10771484, 11173129, 11240259, 11591448, 11672523, 11927276, 12767922, 12927814, 12957542, 14643431, 14729946, 14752509, 14757188, 15177039, 15177184, 15178448, 15212693, 15254178, 15279774, 15279786, 15279808, 15361830, 15585169, 15700044, 15725625, 15865937, 16319535, 16390936, 16893723, 16914171, 16997395, 17118344, 17174997, 17241873, 17257427, 17292432, 17512070, 17575952, 17967874, 18332866, 18353733, 18511169, 18560558, 18672098, 18674635, 18681908, 18697815, 18794113, 18802408, 19056039, 19062161, 19071090, 19375142, 19409520, 19482562, 19535302, 19536869, 19625493, 19649319, 19656744, 19657808, 19705844, 19717643, 19744477, 19788889, 19923893, 19929178, 20081365, 20111719, 20145032, 20159032, 20183804, 20206688, 20226664, 20529673, 20663147, 20730097, 20860841, 20934435, 20976220, 21130744, 21187893, 21188172, 21222199, 21315088, 21329876, 21404020, 21415014, 21440540, 21460853, 21480565, 21593792, 21614094, 21701263, 21720806, 21748595, 21859827, 21945951, 21994612, 22022355, 22028490, 22084686, 22123233, 22179422, 22198295, 22201816, 22213803, 22227014, 22375140, 22420423, 22444248, 22559321, 22577550, 22615843, 22627294, 22649771, 22726545, 22743550, 22778557, 22891162, 23017582, 23091651, 23168260, 23296650, 23358251, 23418564, 23532176, 23533526, 23549171, 23577291, 23705030, 23708100, 23824039, 23892398, 23906020, 24057508, 24078903, 24086335, 24212651, 24349352, 24358288, 24358900, 24376853, 24380814, 24394915, 24395704, 24503238, 24505404, 24559687, 24561200, 24704793, 24792911, 24877058, 24886358, 25009785, 25119968, 25201202, 25247188, 25433195, 25512053, 25691451, 25788262, 25823026, 25867001, 25954303, 26042776, 26056062, 26093282, 26113041, 26244501, 26261212, 26438152, 26633535, 26733491, 26823956, 26824362, 26928046, 26928575, 26965143, 26984736, 26998525, 27030982, 27063514, 27108928, 27177180, 27258263, 27389279, 27462439, 27511909, 27602502, 27917193, 27940348, 27975169, 27983949, 28011258, 28051100, 28102346, 28126523, 28140789, 28143445, 28145533, 28182994, 28208785, 28259974, 28340339, 28468838, 28667294, 28800073, 28842590, 28937603, 29048667, 29147215, 29170437, 29238697, 29290977, 29301278, 29344296, 29483219, 29558908, 29683489, 29774100, 29872395, 29890668, 29904102, 29963241, 30142917, 30473536, 30538965, 30813936, 31296660, 31511540, 31519161, 31618955, 31635420, 31665364, 31699974, 31754340, 32005289, 32061892, 32127026, 32157166, 32257107, 32560563, 32566256, 32660118, 32722796, 33083021, 33255251, 33322746, 33627125, 33663596, 33716206, 33737606, 33855023, 33924934, 34072593, 9561848, 9733514, 9733515, 9885574]
59. Ttc5: Ser203 [NCI-PID, PhosphoSite, REACH, Reactome, SIGNOR, Sparser; PMID 15448695, 15865933, 23559008, 29857553]
60. Uchl3: Ser75 [PhosphoSite, SIGNOR; PMID 27941124]
61. Ufl1: Ser462 [PhosphoSite, REACH, SIGNOR, Sparser; PMID 30886146, 31703843, 32071713]; Ser464 [PhosphoSite, REACH, SIGNOR, Sparser; PMID 30886146, 31703843, 32071713]
62. Uimc1: Ser205 [PhosphoSite]; Ser402 [PhosphoSite, Sparser; PMID 21037856]
63. Usp10: Ser338 [PhosphoSite, REACH, SIGNOR, Sparser, dbPTM; PMID 20096447, 21480003, 32140262, 35627217]; Ser343 [PhosphoSite]
64. Usp15: Ser678 [PhosphoSite, REACH, Sparser; PMID 30874560]
65. Usp28: Ser67 [HPRD, PhosphoSite, SIGNOR, phosphoELM; PMID 31938050]; Ser496 [PhosphoSite, SIGNOR; PMID 31938050]; Ser714 [HPRD, PhosphoSite, REACH, SIGNOR, phosphoELM; PMID 31938050]; Ser720 [PhosphoSite]
66. Usp34: Ser718 [PhosphoSite]
67. Vcp: Ser326 [PhosphoSite, Sparser; PMID 28451587]
68. Wrn: Ser1292 [HPRD, KEA, SIGNOR, Sparser, phosphoELM; PMID 10608806, 17570479, 30400178]
69. Xpa: Ser172 [SIGNOR; PMID 16540648]; Ser195 [SIGNOR; PMID 16540648]
70. Yap1: Tyr376 [PhosphoSite]
71. Zeb1: Ser585 [PhosphoSite, REACH, RLIMS-P, SIGNOR, Sparser; PMID 25086746, 31275381, 33808323]
72. Znf148: Ser202 [PhosphoSite, REACH, RLIMS-P, SIGNOR, Sparser; PMID 17560543, 30142986]